Striated muscle contraction pathway
Pan troglodytes pathway, WikiPathways WP383
This pathway was inferred from Homo sapiens pathway WP383.gpml (WP383_r137552) with a 100.0% conversion rate.
Classified as: striated muscle cell; regulatory pathway

Muscle contraction is the process where muscle tissue is activated by a signal from the nervous system. In the case of voluntary action, the nervous signals are initiated from the brain by so-called action potentials. With reflexes, these potentials are coming directly from the spinal cord. Striated muscles are a group of muscles also called skeletal and cardiac muscle tissue. 

Proteins on this pathway have targeted assays available via the CPTAC Assay Portal.

How the pathway is wired:
- TCAP -> TTN

Also drawn, without a connecting line: Other structural regulatory proteins (MYOM1)

Members (38): TNNI3, DES, MYBPC1, TCAP, TNNI1, MYOM1, ACTA2, ACTG1, TNNT1, ACTA1, MYL4, TNNI2, MYBPC3, MYH6, TNNC1, TPM2, TNNC2, VIM, TPM3, MYL3, MYL2, NEB, ACTN3, MYH8, ACTC1, MYH3, TPM4, TTN, TNNT3, TNNT2, MYL9, MYBPC2, DMD, ACTN4, TMOD1, ACTN2, TPM1, MYL1

Diagram labels: Z disk; M disk; A model of triggering of striated muscle; Contraction by Ca2+; Actin
Notes on components:
- TTN: similiar to hs: Q10465